Protein homeostasis > ubiquitin-proteasome system > N-degron pathways > Pro/N-degron pathway > GID ubiquitination complex > component GID8
Phyllostachys edulis, MapMan bin assignment (PLAZA 5.0)

Identifier: 19.2.1.3.1.8
Parent bin: Protein homeostasis > ubiquitin-proteasome system > N-degron pathways > Pro/N-degron pathway > GID ubiquitination complex

Genes assigned to this bin (2):
- PH02Gene19107
- PH02Gene23456
